One subsystem of 1805475.3 (emmamglass/ProbioticsAndWomensHealth), a genome-scale metabolic model of Bacillus massilinigeriensis: 32 reactions and 40 genes.
The model file names no subsystems; reactions are grouped by the subsystem or pathway that their identifiers have in BiGG, VMH, KEGG or MetaCyc, so a group may be only a fragment of its pathway.
Gene identifiers with a prefix, such as cko:CKO_01706, appear to be sequence matches in KEGG and can belong to other species.

reaction | equation | compartment | EC | gene rule | PMID
L-Serine Hydro-Lyase (Adding Hydrogen Sulfide, L-Cysteine-Forming) | H2S + L-Serine + H+ <=> L-Cysteine + H2O | cytosol | 4.2.1.22 | cko:CKO_01706 | -
CYSTATHIONINE-BETA-SYNTHASE-RXN | Homocysteine + L-Serine <=> (2R)-2-azaniumyl-4-{[(2R)-2-azaniumyl-2-carboxylatoethyl]sulfanyl}butanoate + H2O | cytosol | 4.2.1.22 | cko:CKO_01706 | -
L-Serine Ammonia-Lyase | L-Serine => NH3 + Pyruvate | cytosol | 4.2.1.13, 4.3.1.17, 4.3.1.19 | gst:HW35_16615 or bmet:BMMGA3_05940 or bmet:BMMGA3_10230 | -
Serine--Pyruvate Aminotransferase | Pyruvate + L-Serine <=> L-Alanine + Hydroxypyruvate | cytosol | 2.6.1.51 | nmk:CHR53_08510 | -
Serine--Glyoxylate Aminotransferase | Glyoxalate + L-Serine <=> Glycine + Hydroxypyruvate | cytosol | 2.6.1.45 | nmk:CHR53_08510 | -
5,10-Methylenetetrahydrofolate:glycine hydroxymethyltransferase | L-Serine + Tetrahydrofolate <=> H2O + Glycine + 5-10-Methylenetetrahydrofolate | cytosol | 2.1.2.1 | bon:A361_25925 or rgl:CS053_14505 | -
Glycine-Cleavage Complex (Lipoylprotein), Mitochondrial | Glycine + H+ + Lipoylprotein <=> S-Aminomethyldihydrolipoylprotein + CO2 | cytosol | 1.4.4.2 | bon:A361_20315 or bon:A361_20320 | -
S-Aminomethyldihydrolipoylprotein:(6S)-Tetrahydrofolate Aminomethyltransferase (Ammonia-Forming) | Tetrahydrofolate + S-Aminomethyldihydrolipoylprotein <=> NH3 + 5-10-Methylenetetrahydrofolate + Dihydrolipolprotein | cytosol | 2.1.2.10 | gst:HW35_04155 | -
dihydrolipoylprotein:NAD+ oxidoreductase | Dihydrolipolprotein + NAD <=> Lipoylprotein + NADH + H+ | cytosol | 1.8.1.4 | bon:A361_20110 or bgy:BGLY_1671 | -
Glycine Transaminase | Glyoxalate + L-Glutamate <=> 2-Oxoglutarate + Glycine | cytosol | 2.6.1.4, 2.6.1.44 | nmk:CHR53_08510 | -
L-2,4-diaminobutyrate:2-oxoglutarate 4-aminotransferase | L-Aspartate4-semialdehyde + L-Glutamate <=> L-2,4-Diaminobutyrate + 2-Oxoglutarate | cytosol | 2.6.1.-, 2.6.1.76 | mmob:F6R98_00885 | -
3Php Transaminase | phosphoserine + 2-Oxoglutarate <=> L-Glutamate + 3-Phosphonooxypyruvate | cytosol | 2.6.1.52 | bacq:DOE78_05920 | -
Phosphoglycerate Dehydrogenase | NAD + 3-Phosphoglycerate <=> 3-Phosphonooxypyruvate + NADH + H+ | cytosol | 1.1.1.95 | bacq:DOE78_16285 | -
N2-acetyl-L-2,4-diaminobutanoate amidohydrolase | (2S)-2-acetamido-4-aminobutanoate + H2O <=> Acetate + L-2,4-Diaminobutyrate | cytosol | 3.5.1.-, 3.5.1.125 | daa:AKL17_0185 | -
Rxn0-5234.M.Chlamyexp.L-Allo-Threonine | L-Allothreonine <=> Glycine + Acetaldehyde | cytosol | 4.1.2.48, 4.1.2.49, 4.1.2.5 | baci:B1NLA3E_08880 | -
Threonine Aldolase | L-Threonine <=> Glycine + Acetaldehyde | cytosol | 4.1.2.5 | baci:B1NLA3E_08880 | -
Acetyl-Coa:Glycine C-Acetyltransferase | Acetyl-CoA + Glycine <=> CoA + L-2-Amino-acetoacetate | cytosol | 2.3.1.29 | bmet:BMMGA3_07150 | -
L-Threonine:NAD+ oxidoreductase | NAD + L-Threonine <=> L-2-Amino-acetoacetate + NADH + H+ | cytosol | 1.1.1.103 | spib:G8759_17270 | -
Tryptophan Synthase | L-Serine + Indoleglycerol phosphate <=> H2O + L-Tryptophan + Glyceraldehyde3-phosphate | cytosol | 4.2.1.20 | bif:N288_15605 or bacq:DOE78_15040 or bmet:BMMGA3_09100 | -
Creatine amidinohydrolase | Creatine + H2O => Sarcosine + Urea | cytosol | 3.5.3.3 | cfn:CFAL_02435 or mamo:A6B35_32655 | -
Aspartate Kinase | ATP + L-Aspartate <=> 4-Phospho-L-aspartate + ADP | cytosol | 2.7.2.4 | gst:HW35_16895 or bif:N288_19375 or meku:HUW50_11535 | -
Aspartate-Semialdehyde Dehydrogenase | NADPH + H+ + 4-Phospho-L-aspartate <=> NADP + Phosphate + L-Aspartate4-semialdehyde | cytosol | 1.2.1.11 | kci:CKCE_0405 or bon:A361_09985 | -
Homoserine Dehydrogenase | NAD + L-Homoserine <=> NADH + H+ + L-Aspartate4-semialdehyde | cytosol | 1.1.1.3 | bmet:BMMGA3_14225 | -
Homoserine Dehydrogenase | NADP + L-Homoserine <=> NADPH + H+ + L-Aspartate4-semialdehyde | cytosol | 1.1.1.3 | bmet:BMMGA3_14225 | -
ATP:L-homoserine O-phosphotransferase | ATP + L-Homoserine => ADP + H+ + O-Phospho-L-homoserine | cytosol | 2.7.1.39 | bcir:C2I06_12620 or tum:CBW65_21690 | -
O-Phospho-L-homoserine phospho-lyase (adding water) | O-Phospho-L-homoserine + H2O => L-Threonine + Phosphate | cytosol | 4.2.3.1, 4.2.99.2 | bcir:C2I06_12625 | -
L-serine dehydratase | L-Threonine => NH3 + 2-Oxobutyrate | cytosol | 4.3.1.19 | bmet:BMMGA3_10230 | -
Cystathionine gamma-lyase | Cystathionine + H2O => NH3 + L-Cysteine + 2-Oxobutyrate | cytosol | 4.4.1.1 | bmet:BMMGA3_02500 or bif:N288_18655 | -
Cdp-Diacylglycerol:L-Serine 3-Phosphatidyltransferase | L-Serine + CDP-diacylglycerol <=> CMP + H+ + ps_BS | cytosol | 2.7.8.8 | bacq:DOE78_14930 or bmet:BMMGA3_12155 | -
R09800 | Ectoine + H2O <=> (2S)-2-acetamido-4-aminobutanoate | cytosol | 3.5.4.44 | rtr:RTCIAT899_PC08140 or bfd:NCTC4823_03387 | -
Betaine-Aldehyde Dehydrogenase | Betaine aldehyde + H2O + NAD <=> BET + NADH + 2 H+ | cytosol | 1.2.1.8 | hdi:HDIA_4710 | -
P-Cumic Alcohol:Nadp+ Oxidoreductase | H2O + NADP + Betaine aldehyde <=> NADPH + 2 H+ + BET | cytosol | 1.2.1.8 | hdi:HDIA_4710 | -

Subsystem: Glycine, serine and threonine metabolism